Lysine metabolism in Nocardiopsis lucentensis DSM 44048
Subsystem of EMBL GEMs Nocardiopsis lucentensis DSM 44048, a genome-scale metabolic model of Nocardiopsis lucentensis DSM 44048. It holds 6 reactions and 6 genes.
The model file names no subsystems; reactions are grouped by the subsystem or pathway that their identifiers have in BiGG, VMH, KEGG or MetaCyc, so a group may be only a fragment of its pathway.

reaction | equation | compartment | EC | gene rule | PMID
LYSMO: Lysine oxygenase | L-Lysine + O2 => CO2 + H+ + H2O + 5-Aminopentanamide | cytosol | 1.13.12.2 | WP_017599488.1 | -
APENTAMAH | H2O + 5-Aminopentanamide => 5-Aminopentanoate + Ammonia | cytosol | 3.5.1.30 | WP_017599489.1 | -
APTNAT: 5-aminopentanoate:2-oxoglutarate aminotransferase | 2-Oxoglutarate + 5-Aminopentanoate <=> L-Glutamate + 5-Oxopentanoate | cytosol | 2.6.1.48 | WP_017599103.1 | -
OXPTNDH: Glutarate-semialdehyde:NAD+ oxidoreductase | H2O + Nicotinamide adenine dinucleotide + 5-Oxopentanoate => 2 H+ + Nicotinamide adenine dinucleotide - reduced + Glutarate | cytosol | 1.2.1.20 | WP_017599530.1 or WP_026127702.1 | -
GLCOAS: Glutaryl-CoA synthetase | ATP + Coenzyme A + Glutarate => ADP + Phosphate + Glutaryl-CoA | cytosol | 6.2.1.6 | - | -
GLUTCOADHc: Glutaryl-CoA dehydrogenase (citosol) | Flavin adenine dinucleotide oxidized + H+ + Glutaryl-CoA => Crotonoyl-CoA + CO2 + Flavin adenine dinucleotide reduced | cytosol | 1.3.99.7 | WP_017600287.1 | -